Path2Models BMID000000142146: Benzoate degradation
Organism: Thiomonas sp. (strain 3As)
5 reactions and 9 genes.
The model assigns no subsystems; reactions are grouped by the KEGG pathway of their KEGG reaction, so a group may be only a fragment of its pathway. Arrows are two-way because the pipeline did not curate directions.

1. (S)-3-Hydroxybutanoyl-CoA hydro-lyase (MNXR1863_i), EC 4.2.1.-, 4.2.1.116, 4.2.1.17, 4.2.1.55
   H2O + crotonoyl-CoA(4-) ⇌ (S)-3-hydroxybutanoyl-CoA(4-)  (intracellular)
   Genes: THI_RS01575 [THI_0338] or THI_RS02175 [THI_0463]

2. (S)-3-Hydroxybutanoyl-CoA:NADP+ oxidoreductase (MNXR5688_i), EC 1.1.1.157, 1.1.1.35
   H(+) + acetoacetyl-CoA(4-) + NADPH ⇌ (S)-3-hydroxybutanoyl-CoA(4-) + NADP(+)  (intracellular)
   Genes: THI_RS02180 [THI_0464] or THI_RS16410 [THI_3559] or THI_RS13850 [THI_3003]

3. Acetyl-CoA:acetyl-CoA C-acetyltransferase (MNXR341_i), EC 2.3.1.16, 2.3.1.9
   CoA + acetoacetyl-CoA(4-) ⇌ 2 acetyl-CoA(4-)  (intracellular)
   Genes: THI_RS07485 [THI_1641] or THI_RS15105 [THI_3278]

4. benzoate:CoA ligase (AMP-forming) (MNXR9744_i), EC 6.2.1.25
   diphosphate(3-) + AMP + benzoyl-CoA ⇌ CoA + benzoate + ATP  (intracellular)
   Genes: THI_RS02220 [THI_0472]

5. R03966 (MNXR59574_i), EC 5.3.2.-, 5.3.2.6
   (3E)-2-oxohex-3-enedioate ⇌ (3E)-2-oxohex-3-enedioate  (intracellular)
   Genes: THI_RS15765 [THI_3414]

Genes: THI_RS01575, THI_RS02175, THI_RS07485, THI_RS15105, THI_RS02220, THI_RS02180, THI_RS16410, THI_RS13850, THI_RS15765